One subsystem of EMBL GEMs Anaerobium acetethylicum GluBS11, a genome-scale metabolic model of Anaerobium acetethylicum GluBS11: 3 reactions and 3 genes.
The model file names no subsystems; reactions are grouped by the subsystem or pathway that their identifiers have in BiGG, VMH, KEGG or MetaCyc, so a group may be only a fragment of its pathway.

1. Adenylate kinase (Inorganic triphosphate), EC 2.7.4.3
   AMP + Inorganic triphosphate ⇌ ADP + Diphosphate  (cytosol)
   Genes: WP_091234538.1

2. CTP synthase  NH3, EC 6.3.4.2
   ATP + Ammonium + UTP → ADP + CTP + 2 H+ + Phosphate  (cytosol)
   Genes: WP_091229524.1

3. 5-Methylcytosine aminohydrolase, EC 3.5.4.1
   H+ + H2O + 5-Methylcytosine ⇌ Ammonium + Thymine  (cytosol)
   Genes: WP_091236540.1

Subsystem: Nucleotide Metabolism